# Sulfur metabolism - Thermococcus camini
KEGG pathway tcq00920
Organism: Thermococcus camini (Prokaryotes > Archaea > Methanobacteriota > Thermococcus)
Genes are placed on KEGG's reference pathway by orthology. The organism may not use every step.
Class: Metabolism > Energy metabolism

[Assimilatory sulfate reduction, sulfate => H2S (module M00176, partly present)]
1. Sulfate <=> Adenylyl sulfate. ATP + Sulfate <=> Diphosphate + Adenylyl sulfate (R00529, EC 2.7.7.4). Catalysed by sulfate adenylyltransferase: sat (TIRI35C_0020).
2. Adenylyl sulfate => 3'-Phosphoadenylyl sulfate. ATP + Adenylyl sulfate <=> ADP + 3'-Phosphoadenylyl sulfate (R00509, EC 2.7.1.25). Catalysed by adenylylsulfate kinase: cysC (TIRI35C_0017).
3. 3'-Phosphoadenylyl sulfate => Sulfite. Thioredoxin + 3'-Phosphoadenylyl sulfate <=> Thioredoxin disulfide + Sulfite + Adenosine 3',5'-bisphosphate (R02021, EC 1.8.4.8). Catalysed by phosphoadenosine phosphosulfate reductase: TIRI35C_1407.
4. Sulfite <=> Hydrogen sulfide. Reaction R00858 or R00859. No gene is listed for this step.

[Further reactions]
* Polysulfide => Polysulfide + Hydrogen sulfide. Hydrogen + Polysulfide(n) <=> Hydrogen sulfide + Polysulfide(n-1) (R10390, EC 1.12.98.4). Catalysed by sulfhydrogenase subunit alpha: shyA (TIRI35C_0406), hydA (TIRI35C_0918); sulfhydrogenase subunit delta: shyD (TIRI35C_0407), hydD (TIRI35C_0919); sulfhydrogenase subunit gamma (sulfur reductase): shyC (TIRI35C_0408), hydG (TIRI35C_0920); sulfhydrogenase subunit beta (sulfur reductase): shyB (TIRI35C_0409), hydB (TIRI35C_0921).
* Sulfur => Hydrogen sulfide. Hydrogen sulfide + NAD+ <=> Sulfur + NADH + H+ (R10419, EC 1.8.1.18). Catalysed by CoA-dependent NAD(P)H sulfur oxidoreductase: TIRI35C_0553.
* Sulfur => Hydrogen sulfide. Hydrogen sulfide + NADP+ <=> Sulfur + NADPH + H+ (R10438, EC 1.8.1.18). Catalysed by CoA-dependent NAD(P)H sulfur oxidoreductase: TIRI35C_0553.

[Modules complete in this genome]
* Sulfur reduction, sulfur => sulfide (M00986)
